# Xylene degradation - Micromonospora sagamiensis
KEGG pathway msag00622
Organism: Micromonospora sagamiensis (Prokaryotes > Bacteria > Actinomycetota > Micromonospora)
Genes are placed on KEGG's reference pathway by orthology. The organism may not use every step.
Class: Metabolism > Xenobiotics biodegradation and metabolism

Reactions:
- 4-Hydroxy-2-oxopentanoate => Pyruvate + Acetaldehyde. Acetaldehyde + Pyruvate <=> 4-Hydroxy-2-oxopentanoate (R00750, EC 4.1.3.39). Catalysed by 4-hydroxy 2-oxovalerate aldolase: GCM10017556_52660.
- 2-Hydroxy-5-methyl-cis,cis-muconic semialdehyde => 2-Hydroxy-5-methyl-cis,cis-muconate. 2-Hydroxy-5-methyl-cis,cis-muconic semialdehyde + NAD+ + H2O <=> 2-Hydroxy-5-methyl-cis,cis-muconate + NADH + H+ (R05353, EC 1.2.1.85). Catalysed by aminomuconate-semialdehyde/2-hydroxymuconate-6-semialdehyde dehydrogenase: GCM10017556_52240.
- 2-Hydroxy-5-methyl-cis,cis-muconate <=> 2-Oxo-5-methyl-cis-muconate (R05389, EC 5.3.2.6). Catalysed by 4-oxalocrotonate tautomerase: GCM10017556_10330, GCM10017556_52260.
